Pathway: Aflatoxin biosynthesis - Micromys minutus (European harvest mouse)
KEGG pathway mmiu00254
Organism: Micromys minutus (European harvest mouse)
Genes are placed on KEGG's reference pathway by orthology. The organism may not use every step.
Only part of this genome's gene assignments is listed here.
Class: Metabolism > Biosynthesis of other secondary metabolites

## Reactions
Acetyl-CoA => Malonyl-CoA. ATP + Acetyl-CoA + HCO3- <=> ADP + Orthophosphate + Malonyl-CoA (R00742, EC 6.4.1.2). Catalysed by acetyl-CoA carboxylase / biotin carboxylase 2: ACACB (308438959).
